A KEGG organism pathway
Organism: Ipomoea triloba (trilobed morning glory) (Eukaryotes > Plants > Eudicots > Morning-glory family)
Genes are placed on KEGG's reference pathway by orthology. The organism may not use every step.

Reaction sequence 1:
1) L-Aspartate => 4-Phospho-L-aspartate. ATP + L-Aspartate <=> ADP + 4-Phospho-L-aspartate (R00480, EC 2.7.2.4). Catalysed by aspartate kinase: 116019568, 116021681; bifunctional aspartokinase / homoserine dehydrogenase 1: 116032501, 116016430.
2) 4-Phospho-L-aspartate => L-Aspartate 4-semialdehyde. L-Aspartate 4-semialdehyde + Orthophosphate + NADP+ <=> 4-Phospho-L-aspartate + NADPH + H+ (R02291, EC 1.2.1.11). Catalysed by aspartate-semialdehyde dehydrogenase: 115998041, 116025926.
3) L-Aspartate 4-semialdehyde => (2S,4S)-4-Hydroxy-2,3,4,5-tetrahydrodipicolinate. L-Aspartate 4-semialdehyde + Pyruvate <=> (2S,4S)-4-Hydroxy-2,3,4,5-tetrahydrodipicolinate + H2O (R10147, EC 4.3.3.7). Catalysed by 4-hydroxy-tetrahydrodipicolinate synthase: 116026161.
4) (2S,4S)-4-Hydroxy-2,3,4,5-tetrahydrodipicolinate => 2,3,4,5-Tetrahydrodipicolinate. 2,3,4,5-Tetrahydrodipicolinate + NAD+ + H2O <=> (2S,4S)-4-Hydroxy-2,3,4,5-tetrahydrodipicolinate + NADH + H+ (R04198, EC 1.17.1.8). Catalysed by 4-hydroxy-tetrahydrodipicolinate reductase: 116021746, 116022794. Alternatively: 2,3,4,5-Tetrahydrodipicolinate + NADP+ + H2O <=> (2S,4S)-4-Hydroxy-2,3,4,5-tetrahydrodipicolinate + NADPH + H+ (R04199, EC 1.17.1.8). Catalysed by 4-hydroxy-tetrahydrodipicolinate reductase: 116021746, 116022794.
5) 2,3,4,5-Tetrahydrodipicolinate <=> LL-2,6-Diaminoheptanedioate. LL-2,6-Diaminoheptanedioate + 2-Oxoglutarate <=> 2,3,4,5-Tetrahydrodipicolinate + L-Glutamate + H2O (R07613, EC 2.6.1.83). Catalysed by LL-diaminopimelate aminotransferase: 116032051, 116029270.
6) LL-2,6-Diaminoheptanedioate <=> meso-2,6-Diaminoheptanedioate (R02735, EC 5.1.1.7). Catalysed by diaminopimelate epimerase: 116021748.
7) meso-2,6-Diaminoheptanedioate => L-Lysine. meso-2,6-Diaminoheptanedioate <=> L-Lysine + CO2 (R00451, EC 4.1.1.20). Catalysed by diaminopimelate decarboxylase: 116033658.

Further reactions:
L-Homoserine <=> L-Aspartate 4-semialdehyde. L-Homoserine + NAD+ <=> L-Aspartate 4-semialdehyde + NADH + H+ (R01773, EC 1.1.1.3). Catalysed by bifunctional aspartokinase / homoserine dehydrogenase 1: 116032501, 116016430.
L-Homoserine <=> L-Aspartate 4-semialdehyde. L-Homoserine + NADP+ <=> L-Aspartate 4-semialdehyde + NADPH + H+ (R01775, EC 1.1.1.3). Catalysed by bifunctional aspartokinase / homoserine dehydrogenase 1: 116032501, 116016430.

Compounds on the reference map, across all species:
Acetyl-CoA; 2-Oxoglutarate; L-Lysine; L-Aspartate; L-Homoserine; 2-Oxoadipate; L-Aspartate 4-semialdehyde; N6-(L-1,3-Dicarboxypropyl)-L-lysine; LL-2,6-Diaminoheptanedioate; meso-2,6-Diaminoheptanedioate; L-2-Aminoadipate; (R)-2-Hydroxybutane-1,2,4-tricarboxylate; 4-Phospho-L-aspartate; L-2-Amino-6-oxoheptanedioate; 2,3,4,5-Tetrahydrodipicolinate; (Z)-But-1-ene-1,2,4-tricarboxylate; L-2-Aminoadipate 6-semialdehyde; N6-Acetyl-LL-2,6-diaminoheptanedioate; N-Succinyl-LL-2,6-diaminoheptanedioate; N-Succinyl-2-L-amino-6-oxoheptanedioate; UDP-N-acetylmuramoyl-L-alanyl-gamma-D-glutamyl-meso-2,6-diaminopimelate; UDP-N-acetylmuramoyl-L-alanyl-D-glutamyl-6-carboxy-L-lysyl-D-alanyl-D-alanine; alpha-Aminoadipoyl-S-acyl enzyme; N-Acetyl-L-2-amino-6-oxopimelate; L-2-Aminoadipate adenylate; Homoisocitrate; L-Pyrrolysine; LysW-gamma-L-alpha-aminoadipate; LysW-gamma-L-alpha-aminoadipyl 6-phosphate; LysW-gamma-L-alpha-aminoadipate 6-semialdehyde; LysW-gamma-L-lysine; (2S,4S)-4-Hydroxy-2,3,4,5-tetrahydrodipicolinate; (2R,3R)-3-Methylornithine; (2R,3R)-3-Methylornithinyl-N6-lysine; (2R,3R)-3-Methylglutamyl-5-semialdehyde-N6-lysine

Name of this pathway: Lysine biosynthesis - Ipomoea triloba (trilobed morning glory)
KEGG pathway itr00300
Class: Metabolism > Amino acid metabolism

Modules complete in this genome:
Lysine biosynthesis, DAP aminotransferase pathway, aspartate => lysine (M00527)

Related pathways:
Glycolysis / Gluconeogenesis; Citrate cycle (TCA cycle); Alanine, aspartate and glutamate metabolism; Glycine, serine and threonine metabolism; Lysine degradation; Pyruvate metabolism; Tropane, piperidine and pyridine alkaloid biosynthesis
